Myxococcus stipitatus YRE12

Carbohydrate-active enzymes of this genome, by CAZy family (locus or protein name [GenBank protein]).
Taxonomy ID: 83455
Lineage: cellular organisms; Bacteria; Pseudomonadati; Myxococcota; Myxococcia; Myxococcales; Cystobacterineae; Myxococcaceae; Myxococcus
Glycoside Hydrolases (GH) in 51 proteins; GlycosylTransferases (GT) in 77 proteins; Polysaccharide Lyases (PL) in 7 proteins; Carbohydrate Esterases (CE) in 6 proteins; Auxiliary Activitys (AA) in 1 proteins; Carbohydrate-Binding Modules (CBM) in 32 proteins

GH1 (1): NVS55_33920 [WZX18378.1]
GH3 (1): NVS55_35290 (NagZ) [WZX23509.1]
GH5 (1): NVS55_19260 [WZX23173.1]
GH13 (4): NVS55_21145 [WZX15958.1]; NVS55_21220 (TreS) [WZX15971.1]; NVS55_08925 (TreY) [WZX21221.1]; NVS55_21215 [WZX15970.1]
GH13+CBM20 (1): NVS55_29300 [WZX17490.1]
GH15 (2): NVS55_00235 [WZX19587.1]; NVS55_38060 [WZX23530.1]
GH16 (1): NVS55_37255 [WZX19015.1]
GH16+CBM61 (1): NVS55_12570 [WZX21905.1]
GH18 (3): NVS55_13375 [WZX22060.1]; NVS55_09510 [WZX21335.1]; NVS55_35500 [WZX18681.1]
GH20 (1): NVS55_35460 [WZX18673.1]
GH23 (8): NVS55_19430 [WZX23205.1]; NVS55_22520 [WZX16201.1]; NVS55_22705 [WZX16238.1]; NVS55_22820 [WZX16260.1]; NVS55_01100 [WZX19752.1]; NVS55_17730 [WZX22882.1]; NVS55_34240 [WZX18437.1]; NVS55_25190 [WZX16710.1]
GH23+CBM50+CBM50+CBM50 (1): NVS55_30855 [WZX17791.1]
GH44 (1): NVS55_39795 [WZX19489.1]
GH45 (1): NVS55_10560 [WZX21538.1]
GH46 (1): NVS55_06530 [WZX20778.1]
GH57 (1): NVS55_17285 [WZX22800.1]
GH71 (1): NVS55_12180 [WZX21827.1]
GH77 (2): NVS55_34630 [WZX18513.1]; NVS55_02720 [WZX20054.1]
GH88 (1): NVS55_31735 [WZX17958.1]
GH102 (1): NVS55_39120 [WZX19370.1]
GH123 (1): NVS55_15380 [WZX22439.1]
GH140 (1): NVS55_10930 [WZX21608.1]
GH171 (1): NVS55_18805 [WZX23085.1]
GH186 (1): NVS55_14090 [WZX22192.1]
GH191 (1): NVS55_32270 [WZX18061.1]
GHnc (2): NVS55_14825 [WZX22331.1]; NVS55_39175 [WZX19381.1]
GT1 (4): NVS55_07240 [WZX20913.1]; NVS55_01540 [WZX19838.1]; NVS55_17970 [WZX22929.1]; NVS55_30530 [WZX17729.1]
GT2 (18): NVS55_25680 [WZX16800.1]; NVS55_05615 [WZX20604.1]; NVS55_22380 [WZX16174.1]; NVS55_16555 [WZX22656.1]; NVS55_36225 [WZX18816.1]; NVS55_31085 [WZX17834.1]; NVS55_13835 [WZX22145.1]; NVS55_11300 [WZX21672.1]; NVS55_39785 [WZX19488.1]; NVS55_29260 [WZX17482.1]; NVS55_05620 [WZX20605.1]; NVS55_39735 [WZX19478.1]; NVS55_04600 [WZX20410.1]; NVS55_14080 (MdoH) [WZX22191.1]; NVS55_31325 [WZX17881.1]; NVS55_05635 [WZX20608.1]; NVS55_05550 [WZX20593.1]; NVS55_22290 [WZX23428.1]
GT2+GT2+GT4 (1): NVS55_25160 [WZX23447.1]
GT2+GTnc+GTnc (1): NVS55_36330 [WZX18837.1]
GT4 (26): NVS55_17450 (ExoK) [WZX22832.1]; NVS55_05565 [WZX20595.1]; NVS55_05600 [WZX20601.1]; NVS55_16960 [WZX22736.1]; NVS55_33215 (BshA) [WZX18240.1]; NVS55_03990 [WZX20294.1]; NVS55_25645 [WZX16793.1]; NVS55_05580 [WZX20598.1]; NVS55_29080 [WZX17448.1]; NVS55_36850 [WZX18936.1]; NVS55_13850 [WZX22148.1]; NVS55_23255 (ExoP) [WZX16344.1]; NVS55_05595 [WZX23311.1]; NVS55_05585 [WZX20599.1]; NVS55_38435 [WZX19241.1]; NVS55_16965 [WZX22737.1]; NVS55_05575 [WZX20597.1]; NVS55_05560 [WZX23310.1]; NVS55_10165 [WZX21463.1]; NVS55_23260 [WZX16345.1]; NVS55_39755 [WZX19482.1]; NVS55_17275 [WZX22798.1]; NVS55_38430 [WZX19240.1]; NVS55_39775 [WZX19486.1]; NVS55_25140 (fragment) [WZX23446.1]; NVS55_25650 [WZX16794.1]
GT4+GT2 (2): NVS55_28370 [WZX17308.1]; NVS55_25150 [WZX16704.1]
GT4+GT4 (1): NVS55_29085 [WZX17449.1]
GT5 (1): NVS55_06720 (GlgA) [WZX20814.1]
GT9 (1): NVS55_25625 (fragment) [WZX16789.1]
GT19 (1): NVS55_25675 (LpxB) [WZX16799.1]
GT20 (1): NVS55_06425 [WZX20758.1]
GT21 (1): NVS55_26070 [WZX16874.1]
GT26 (1): NVS55_39800 [WZX19490.1]
GT28 (1): NVS55_30410 (MurG) [WZX17706.1]
GT30 (1): NVS55_25655 [WZX16795.1]
GT35 (1): NVS55_31600 [WZX17932.1]
GT51 (4): NVS55_28000 [WZX17239.1]; NVS55_32120 [WZX18032.1]; NVS55_36505 (MtgA) [WZX18870.1]; NVS55_14280 (PbpC) [WZX22227.1]
GT87 (1): NVS55_01425 [WZX19816.1]
GT119 (2): NVS55_30415 (FtsW) [WZX17707.1]; NVS55_15430 (RodA) [WZX22449.1]
GT121 (1): NVS55_17445 (ExoJ) [WZX22831.1]
GTnc (3): NVS55_22310 [WZX16162.1]; NVS55_29275 [WZX17485.1]; NVS55_11245 (fragment) [WZX23343.1]
PL9 (1): NVS55_32985 [WZX18197.1]
PL12 (1): NVS55_15655 [WZX22489.1]
PL20 (1): NVS55_28150 [WZX17266.1]
PLnc (4): NVS55_17555 [WZX22853.1]; NVS55_37120 [WZX18988.1]; NVS55_26535 [WZX16962.1]; NVS55_10230 [WZX21476.1]
CE1 (1): NVS55_00075 [WZX19556.1]
CE2 (1): NVS55_02095 [WZX19941.1]
CE9 (1): NVS55_35495 (NagA) [WZX18680.1]
CE11 (1): NVS55_26960 (LpxC) [WZX17042.1]
CEnc (1): NVS55_20230 [WZX15785.1]
CEnc+CBM8 (1): NVS55_07615 [WZX20986.1]
AA10 (1): NVS55_17005 [WZX22745.1]
CBM4+GH6 (1): NVS55_13225 [WZX22031.1]
CBM5+GH18 (1): NVS55_35450 [WZX18671.1]
CBM8+GH18 (1): NVS55_09575 [WZX21348.1]
CBM12+GH18 (1): NVS55_29625 [WZX17552.1]
CBM13 (3): NVS55_20140 [WZX15768.1]; NVS55_29575 [WZX17542.1]; NVS55_29455 [WZX17518.1]
CBM21+CBM21 (1): NVS55_32750 [WZX18153.1]
CBM32 (3): NVS55_24645 [WZX16609.1]; NVS55_16770 [WZX22698.1]; NVS55_28135 [WZX17263.1]
CBM32+CBM32 (1): NVS55_33515 [WZX18298.1]
CBM48+GH13 (6): NVS55_29310 [WZX17492.1]; NVS55_08930 (GlgX) [WZX21222.1]; NVS55_02800 (TreZ) [WZX20069.1]; NVS55_34725 [WZX18530.1]; NVS55_29215 [WZX17473.1]; NVS55_21230 (GlgB) [WZX15973.1]
CBM50 (7): NVS55_17310 [WZX22804.1]; NVS55_20035 [WZX15748.1]; NVS55_26815 [WZX17014.1]; NVS55_02390 [WZX19993.1]; NVS55_13460 [WZX22076.1]; NVS55_02845 [WZX20078.1]; NVS55_24500 [WZX16585.1]
CBM63 (1): NVS55_21845 [WZX16078.1]
CBMnc (1): NVS55_18280 [WZX22986.1]
CBMnc+CBMnc+CBMnc (1): NVS55_22800 [WZX16256.1]